Murein Biosynthesis in Loktanella atrilutea DSM 29326
Subsystem of EMBL GEMs Loktanella atrilutea DSM 29326, a genome-scale metabolic model of Loktanella atrilutea DSM 29326. It holds 11 reactions and 9 genes.
The model file names no subsystems; reactions are grouped by the subsystem or pathway that their identifiers have in BiGG, VMH, KEGG or MetaCyc, so a group may be only a fragment of its pathway.

reaction | equation | compartment | EC | gene rule | PMID
MDDCP5pp: Murein D,D-carboxypeptidase (murein5p3p) (periplasm) | H2O + Two linked disacharide pentapeptide and tripeptide murein units (uncrosslinked, middle of chain) -> D-Alanine + Two linked disacharide tetrapeptide and tripeptide murein units (uncrosslinked, middle of chain) | periplasm | 3.4.16.4 | WP_072856589.1 or WP_072857636.1 or WP_084114220.1 | -
MPTG: Murein polymerizing transglycosylase | 2 Undecaprenyl-diphospho-N-acetylmuramoyl-(N-acetylglucosamine)-L-ala-D-glu-meso-2,6-diaminopimeloyl-D-ala-D-ala [cytosol] -> 2 H+ [cytosol] + 2 Undecaprenyl diphosphate [cytosol] + Two linked disacharide pentapeptide murein units (uncrosslinked, middle of chain) [periplasm] | several | - | WP_072855228.1 or WP_072855376.1 or WP_072857610.1 | -
MCTP1App: Murein crosslinking transpeptidase 1A:(A2pm->D-ala) (periplasm) | Two linked disacharide pentapeptide murein units (uncrosslinked, middle of chain) -> D-Alanine + Two disacharide linked murein units, pentapeptide crosslinked tetrapeptide (A2pm->D-ala) (middle of chain) | periplasm | - | WP_072855228.1 or WP_072858151.1 or WP_072858700.1 | -
MDDCP1pp: Murein D,D-carboxypeptidase (murein5px4p) (periplasm) | H2O + Two disacharide linked murein units, pentapeptide crosslinked tetrapeptide (A2pm->D-ala) (middle of chain) -> D-Alanine + Two disacharide linked murein units, tetrapeptide corsslinked tetrapeptide (A2pm->D-ala) (middle of chain) | periplasm | 3.4.16.4 | WP_072856589.1 or WP_072857636.1 or WP_084114220.1 | -
MCTP1Bpp: Murein crosslinking transpeptidase 1B:(A2pm->A2pm) (periplasm) | Two linked disacharide pentapeptide murein units (uncrosslinked, middle of chain) -> D-Alanyl-D-alanine + Two disacharide linked murein units, pentapeptide corsslinked tripeptide (A2pm->A2pm) (middle of chain) | periplasm | - | WP_072855228.1 or WP_072858151.1 | -
MLDCP3App: Murein L,D-carboxypeptidase (murein5px3p) (periplasm) | H2O + Two disacharide linked murein units, pentapeptide corsslinked tripeptide (A2pm->A2pm) (middle of chain) -> D-Alanyl-D-alanine + Two disacharide linked murein units, tripeptide crosslinked tripeptide (A2pm->A2pm) (middle of chain) | periplasm | 3.4.17.13 | - | -
MDDCP3pp: Murein D,D-carboxypeptidase (murein5p5p) (periplasm) | H2O + Two linked disacharide pentapeptide murein units (uncrosslinked, middle of chain) -> D-Alanine + Two linked disacharide pentapeptide and tetrapeptide murein units (uncrosslinked, middle of chain) | periplasm | 3.4.16.4 | WP_072856589.1 or WP_072857636.1 or WP_084114220.1 | -
MDDCP4pp: Murein D,D-carboxypeptidase (murein5p4p) (periplasm) | H2O + Two linked disacharide pentapeptide and tetrapeptide murein units (uncrosslinked, middle of chain) -> D-Alanine + Two linked disacharide tetrapeptide murein units (uncrosslinked, middle of chain) | periplasm | 3.4.16.4 | WP_072856589.1 or WP_072857636.1 or WP_084114220.1 | -
MPTG2: Murein polymerizing transglycosylase 2 (three linked units) | Undecaprenyl-diphospho-N-acetylmuramoyl-(N-acetylglucosamine)-L-ala-D-glu-meso-2,6-diaminopimeloyl-D-ala-D-ala [cytosol] + Two linked disacharide pentapeptide murein units (uncrosslinked, middle of chain) [periplasm] -> H+ [cytosol] + Undecaprenyl diphosphate [cytosol] + Three linked disacharide pentapeptide murein units (uncrosslinked, middle of chain) [periplasm] | several | - | WP_072855228.1 or WP_072856935.1 | -
MCTP2App: Murein crosslinking transpeptidase 1A:(A2pm->D-ala) (periplasm) | Three linked disacharide pentapeptide murein units (uncrosslinked, middle of chain) -> 2 D-Alanine + Three disacharide linked murein units (pentapeptide crosslinked tetrapeptide (A2pm->D-ala) tetrapeptide corsslinked tetrapeptide (A2pm->D-ala)) (middle of chain) | periplasm | - | WP_072855228.1 or WP_072858151.1 or WP_072858700.1 | -
MDDCP2pp: Murein D,D-carboxypeptidase (murein5px4px4p) (periplasm) | H2O + Three disacharide linked murein units (pentapeptide crosslinked tetrapeptide (A2pm->D-ala) tetrapeptide corsslinked tetrapeptide (A2pm->D-ala)) (middle of chain) -> D-Alanine + Three disacharide linked murein units (tetrapeptide crosslinked tetrapeptide (A2pm->D-ala) & tetrapeptide corsslinked tetrapeptide (A2pm->D-ala)) (middle of chain) | periplasm | 3.4.16.4 | WP_072856589.1 or WP_072857636.1 or WP_084114220.1 | -

Genes: WP_072855228.1, WP_072858151.1, WP_072858700.1, WP_072856589.1, WP_072857636.1, WP_084114220.1, WP_072855376.1, WP_072857610.1, WP_072856935.1